# Cell division > cell cycle organisation > sister chromatid separation > cohesin loading > adherin-recruiting kinase (CDC7)

Organism: Chenopodium quinoa
Source: MapMan bin assignment (MapMan store resource 546)

Genes assigned to this bin (2):
- aur62007157-ra
- aur62018854-ra

Identifier: 13.2.5.2.2
Parent bin: Cell division > cell cycle organisation > sister chromatid separation > cohesin loading
